D-gluconate degradation in Tetrapyrgos nigripes

Class: Carbohydrate acid metabolism. Proteins placed by automatic annotation (unreviewed entries).

Member: gluconokinase (EC 2.7.1.12). Genes: D9758_006860 (A0A8H5CV99)
  D-gluconate + ATP = 6-phospho-D-gluconate + ADP + H(+) [RHEA:19433]
